Organism: Oropetium thomaeum
Source: MapMan bin assignment (PLAZA 5.0)

Genes assigned to this bin (1):
- Ot_Chr4_g21294

MapMan bin: Solute transport > channels > chloride anion channel (VCCN)
Identifier: 24.3.8
Parent bin: Solute transport > channels
